Kaladp0059s0358 targets
Kalanchoe laxiflora, PlantRegMap

Method: promoter scan with the factor's binding motif, no further support

Genes with the motif in their promoter (1259):
Kaladp0001s0030, Kaladp0001s0053, Kaladp0001s0066, Kaladp0001s0081, Kaladp0001s0098, Kaladp0001s0100, Kaladp0001s0142, Kaladp0001s0152, Kaladp0001s0153, Kaladp0001s0190, Kaladp0001s0232, Kaladp0001s0261, Kaladp0001s0263, Kaladp0001s0264, Kaladp0001s0308, Kaladp0001s0318, Kaladp0001s0321, Kaladp0001s0322, Kaladp0002s0016, Kaladp0002s0019, Kaladp0002s0036, Kaladp0002s0058, Kaladp0002s0069, Kaladp0002s0087, Kaladp0002s0097,
Kaladp0003s0007, Kaladp0003s0014, Kaladp0003s0025, Kaladp0003s0036, Kaladp0003s0052, Kaladp0003s0054, Kaladp0003s0059, Kaladp0003s0105, Kaladp0003s0118, Kaladp0004s0014, Kaladp0005s0047, Kaladp0006s0051, Kaladp0006s0069, Kaladp0006s0073, Kaladp0006s0078, Kaladp0006s0098, Kaladp0007s0044, Kaladp0007s0045, Kaladp0007s0086, Kaladp0007s0100, Kaladp0008s0033, Kaladp0008s0048, Kaladp0008s0053, Kaladp0008s0082, Kaladp0008s0121,
Kaladp0008s0151, Kaladp0008s0226, Kaladp0008s0229, Kaladp0008s0231, Kaladp0008s0304, Kaladp0008s0331, Kaladp0008s0340, Kaladp0008s0418, Kaladp0008s0430, Kaladp0008s0481, Kaladp0008s0527, Kaladp0008s0539, Kaladp0008s0605, Kaladp0008s0647, Kaladp0008s0660, Kaladp0008s0675, Kaladp0008s0676, Kaladp0008s0679, Kaladp0008s0680, Kaladp0008s0690, Kaladp0008s0718, Kaladp0008s0794, Kaladp0008s0798, Kaladp0008s0814, Kaladp0008s0817,
Kaladp0008s0877, Kaladp0008s0884, Kaladp0008s0901, Kaladp0008s0927, Kaladp0009s0002, Kaladp0009s0032, Kaladp0009s0033, Kaladp0009s0049, Kaladp0009s0082, Kaladp0010s0010, Kaladp0010s0047, Kaladp0010s0059, Kaladp0010s0121, Kaladp0010s0125, Kaladp0010s0135, Kaladp0010s0136, Kaladp0010s0137, Kaladp0010s0138, Kaladp0010s0148, Kaladp0010s0158, Kaladp0010s0186, Kaladp0010s0197, Kaladp0011s0011, Kaladp0011s0017, Kaladp0011s0068,
Kaladp0011s0069, Kaladp0011s0078, Kaladp0011s0079, Kaladp0011s0089, Kaladp0011s0095, Kaladp0011s0135, Kaladp0011s0146, Kaladp0011s0153, Kaladp0011s0165, Kaladp0011s0181, Kaladp0011s0220, Kaladp0011s0237, Kaladp0011s0248, Kaladp0011s0260, Kaladp0011s0272, Kaladp0011s0316, Kaladp0011s0317, Kaladp0011s0320, Kaladp0011s0328, Kaladp0011s0390, Kaladp0011s0419, Kaladp0011s0453, Kaladp0011s0486, Kaladp0011s0500, Kaladp0011s0515,
Kaladp0011s0544, Kaladp0011s0580, Kaladp0011s0630, Kaladp0011s0634, Kaladp0011s0637, Kaladp0011s0655, Kaladp0011s0666, Kaladp0011s0692, Kaladp0011s0699, Kaladp0011s0700, Kaladp0011s0701, Kaladp0011s0727, Kaladp0011s0752, Kaladp0011s0804, Kaladp0011s0837, Kaladp0011s0839, Kaladp0011s0862, Kaladp0011s0864, Kaladp0011s0873, Kaladp0011s0892, Kaladp0011s0895, Kaladp0011s0939, Kaladp0011s0974, Kaladp0011s1026, Kaladp0011s1034,
Kaladp0011s1035, Kaladp0011s1052, Kaladp0011s1053, Kaladp0011s1062, Kaladp0011s1064, Kaladp0011s1065, Kaladp0011s1113, Kaladp0011s1115, Kaladp0011s1161, Kaladp0011s1173, Kaladp0011s1194, Kaladp0011s1195, Kaladp0011s1280, Kaladp0011s1320, Kaladp0011s1321, Kaladp0011s1336, Kaladp0011s1347, Kaladp0011s1348, Kaladp0011s1360, Kaladp0012s0009, Kaladp0012s0083, Kaladp0012s0087, Kaladp0012s0101, Kaladp0013s0010, Kaladp0013s0024,
Kaladp0013s0036, Kaladp0014s0009, Kaladp0014s0027, Kaladp0014s0038, Kaladp0015s0029, Kaladp0015s0048, Kaladp0015s0069, Kaladp0015s0147, Kaladp0015s0148, Kaladp0015s0173, Kaladp0015s0176, Kaladp0015s0195, Kaladp0015s0215, Kaladp0016s0005, Kaladp0016s0030, Kaladp0016s0057, Kaladp0016s0079, Kaladp0016s0087, Kaladp0016s0101, Kaladp0016s0124, Kaladp0016s0152, Kaladp0016s0157, Kaladp0016s0194, Kaladp0016s0201, Kaladp0016s0266,
Kaladp0016s0277, Kaladp0016s0283, Kaladp0016s0323, Kaladp0017s0006, Kaladp0017s0013, Kaladp0017s0018, Kaladp0017s0040, Kaladp0018s0003, Kaladp0018s0023, Kaladp0018s0047, Kaladp0018s0084, Kaladp0018s0100, Kaladp0018s0102, Kaladp0018s0129, Kaladp0018s0145, Kaladp0018s0185, Kaladp0018s0306, Kaladp0018s0309, Kaladp0019s0014, Kaladp0019s0015, Kaladp0019s0022, Kaladp0019s0046, Kaladp0019s0082, Kaladp0019s0092, Kaladp0019s0094,
Kaladp0019s0110, Kaladp0019s0138, Kaladp0019s0139, Kaladp0020s0002, Kaladp0020s0040, Kaladp0020s0109, Kaladp0020s0170, Kaladp0020s0200, Kaladp0020s0201, Kaladp0021s0005, Kaladp0021s0008, Kaladp0021s0009, Kaladp0021s0094, Kaladp0021s0106, Kaladp0022s0007, Kaladp0022s0008, Kaladp0022s0016, Kaladp0022s0048, Kaladp0022s0052, Kaladp0022s0067, Kaladp0022s0111, Kaladp0022s0243, Kaladp0023s0004, Kaladp0023s0016, Kaladp0023s0018,
Kaladp0023s0019, Kaladp0023s0039, Kaladp0023s0051, Kaladp0023s0059, Kaladp0023s0069, Kaladp0023s0081, Kaladp0024s0005, Kaladp0024s0016, Kaladp0024s0039, Kaladp0024s0154, Kaladp0024s0237, Kaladp0024s0238, Kaladp0024s0251, Kaladp0024s0272, Kaladp0024s0319, Kaladp0024s0333, Kaladp0024s0335, Kaladp0024s0350, Kaladp0024s0391, Kaladp0024s0396, Kaladp0024s0451, Kaladp0024s0470, Kaladp0024s0501, Kaladp0024s0515, Kaladp0024s0552,
Kaladp0024s0596, Kaladp0024s0614, Kaladp0024s0617, Kaladp0024s0621, Kaladp0024s0622, Kaladp0024s0743, Kaladp0024s0744, Kaladp0024s0752, Kaladp0024s0758, Kaladp0024s0766, Kaladp0024s0787, Kaladp0024s0803, Kaladp0024s0817, Kaladp0024s0833, Kaladp0024s0889, Kaladp0024s0898, Kaladp0024s0906, Kaladp0024s0909, Kaladp0024s0960, Kaladp0024s0980, Kaladp0024s0993, Kaladp0025s0031, Kaladp0025s0046, Kaladp0026s0018, Kaladp0026s0034,
Kaladp0026s0075, Kaladp0026s0086, Kaladp0026s0089, Kaladp0026s0115, Kaladp0026s0148, Kaladp0026s0172, Kaladp0027s0037, Kaladp0027s0038, Kaladp0027s0049, Kaladp0027s0089, Kaladp0028s0006, Kaladp0028s0009, Kaladp0028s0023, Kaladp0028s0049, Kaladp0028s0057, Kaladp0029s0005, Kaladp0029s0018, Kaladp0029s0093, Kaladp0029s0096, Kaladp0029s0104, Kaladp0029s0129, Kaladp0029s0148, Kaladp0029s0162, Kaladp0029s0164, Kaladp0030s0004,
Kaladp0030s0019, Kaladp0030s0043, Kaladp0030s0045, Kaladp0030s0046, Kaladp0030s0056, Kaladp0030s0069, Kaladp0030s0071, Kaladp0030s0122, Kaladp0030s0148, Kaladp0030s0157, Kaladp0031s0080, Kaladp0031s0093, Kaladp0031s0135, Kaladp0032s0031, Kaladp0032s0064, Kaladp0032s0071, Kaladp0032s0085, Kaladp0032s0139, Kaladp0032s0146, Kaladp0032s0183, Kaladp0032s0185, Kaladp0032s0234, Kaladp0032s0278, Kaladp0032s0285, Kaladp0032s0290,
Kaladp0032s0298, Kaladp0032s0310, Kaladp0032s0329, Kaladp0032s0345, Kaladp0032s0361, Kaladp0032s0388, Kaladp0032s0397, Kaladp0032s0418, Kaladp0032s0429, Kaladp0032s0454, Kaladp0033s0012, Kaladp0033s0132, Kaladp0033s0140, Kaladp0033s0159, Kaladp0033s0229, Kaladp0033s0251, Kaladp0033s0255, Kaladp0033s0281, Kaladp0033s0297, Kaladp0034s0030, Kaladp0034s0043, Kaladp0034s0130, Kaladp0034s0161, Kaladp0034s0162, Kaladp0034s0175,
Kaladp0034s0213, Kaladp0034s0214, Kaladp0034s0231, Kaladp0034s0238, Kaladp0035s0064, Kaladp0035s0066, Kaladp0036s0019, Kaladp0036s0049, Kaladp0036s0130, Kaladp0036s0134, Kaladp0036s0144, Kaladp0036s0166, Kaladp0036s0199, Kaladp0036s0202, Kaladp0036s0306, Kaladp0037s0015, Kaladp0037s0047, Kaladp0037s0060, Kaladp0037s0080, Kaladp0037s0123, Kaladp0037s0149, Kaladp0037s0150, Kaladp0037s0164, Kaladp0037s0165, Kaladp0037s0166,
Kaladp0037s0274, Kaladp0037s0282, Kaladp0037s0437, Kaladp0037s0470, Kaladp0037s0482, Kaladp0037s0501, Kaladp0037s0509, Kaladp0037s0525, Kaladp0037s0527, Kaladp0037s0531, Kaladp0038s0025, Kaladp0038s0037, Kaladp0038s0049, Kaladp0038s0063, Kaladp0038s0075, Kaladp0038s0137, Kaladp0039s0007, Kaladp0039s0009, Kaladp0039s0028, Kaladp0039s0036, Kaladp0039s0037, Kaladp0039s0056, Kaladp0039s0087, Kaladp0039s0115, Kaladp0039s0123,
Kaladp0039s0213, Kaladp0039s0230, Kaladp0039s0245, Kaladp0039s0294, Kaladp0039s0354, Kaladp0039s0383, Kaladp0039s0384, Kaladp0039s0416, Kaladp0039s0453, Kaladp0039s0458, Kaladp0039s0470, Kaladp0039s0500, Kaladp0039s0501, Kaladp0039s0540, Kaladp0039s0542, Kaladp0039s0557, Kaladp0039s0561, Kaladp0039s0594, Kaladp0039s0642, Kaladp0039s0669, Kaladp0039s0689, Kaladp0039s0692, Kaladp0039s0699, Kaladp0039s0709, Kaladp0039s0721,
Kaladp0039s0733, Kaladp0039s0766, Kaladp0039s0768, Kaladp0039s0769, Kaladp0040s0007, Kaladp0040s0030, Kaladp0040s0044, Kaladp0040s0045, Kaladp0040s0057, Kaladp0040s0065, Kaladp0040s0068, Kaladp0040s0071, Kaladp0040s0107, Kaladp0040s0124, Kaladp0040s0165, Kaladp0040s0176, Kaladp0040s0202, Kaladp0040s0220, Kaladp0040s0235, Kaladp0040s0268, Kaladp0040s0289, Kaladp0040s0341, Kaladp0040s0348, Kaladp0040s0376, Kaladp0040s0379,
Kaladp0040s0421, Kaladp0040s0481, Kaladp0040s0515, Kaladp0040s0530, Kaladp0040s0565, Kaladp0040s0575, Kaladp0040s0577, Kaladp0040s0606, Kaladp0040s0630, Kaladp0040s0650, Kaladp0040s0651, Kaladp0040s0747, Kaladp0042s0014, Kaladp0042s0045, Kaladp0042s0064, Kaladp0042s0170, Kaladp0042s0199, Kaladp0042s0201, Kaladp0042s0247, Kaladp0042s0249, Kaladp0042s0310, Kaladp0042s0333, Kaladp0042s0366, Kaladp0042s0382, Kaladp0043s0027,
Kaladp0043s0061, Kaladp0043s0068, Kaladp0043s0089, Kaladp0043s0105, Kaladp0043s0118, Kaladp0043s0163, Kaladp0043s0193, Kaladp0043s0219, Kaladp0043s0230, Kaladp0043s0243, Kaladp0043s0275, Kaladp0043s0283, Kaladp0043s0298, Kaladp0043s0313, Kaladp0044s0015, Kaladp0044s0038, Kaladp0045s0004, Kaladp0045s0012, Kaladp0045s0036, Kaladp0045s0068, Kaladp0045s0081, Kaladp0045s0090, Kaladp0045s0114, Kaladp0045s0134, Kaladp0045s0184,
Kaladp0045s0202, Kaladp0045s0210, Kaladp0045s0232, Kaladp0045s0238, Kaladp0045s0264, Kaladp0045s0292, Kaladp0045s0300, Kaladp0045s0334, Kaladp0045s0369, Kaladp0045s0374, Kaladp0045s0438, Kaladp0045s0461, Kaladp0045s0465, Kaladp0045s0471, Kaladp0045s0523, Kaladp0046s0065, Kaladp0046s0107, Kaladp0046s0159, Kaladp0046s0192, Kaladp0046s0193, Kaladp0046s0194, Kaladp0046s0202, Kaladp0046s0240, Kaladp0046s0251, Kaladp0046s0267,
Kaladp0046s0272, Kaladp0046s0280, Kaladp0046s0296, Kaladp0046s0309, Kaladp0046s0315, Kaladp0046s0316, Kaladp0046s0325, Kaladp0047s0007, Kaladp0047s0023, Kaladp0047s0025, Kaladp0047s0034, Kaladp0047s0042, Kaladp0047s0043, Kaladp0047s0062, Kaladp0047s0063, Kaladp0047s0064, Kaladp0047s0078, Kaladp0047s0083, Kaladp0047s0166, Kaladp0047s0174, Kaladp0047s0206, Kaladp0047s0271, Kaladp0048s0087, Kaladp0048s0093, Kaladp0048s0102,
Kaladp0048s0113, Kaladp0048s0153, Kaladp0048s0190, Kaladp0048s0243, Kaladp0048s0264, Kaladp0048s0314, Kaladp0048s0332, Kaladp0048s0416, Kaladp0048s0430, Kaladp0048s0506, Kaladp0048s0515, Kaladp0048s0530, Kaladp0048s0538, Kaladp0048s0541, Kaladp0048s0579, Kaladp0048s0584, Kaladp0048s0631, Kaladp0048s0639, Kaladp0048s0661, Kaladp0048s0687, Kaladp0048s0696, Kaladp0048s0712, Kaladp0048s0718, Kaladp0048s0742, Kaladp0048s0752,
Kaladp0048s0756, Kaladp0048s0787, Kaladp0048s0825, Kaladp0048s0867, Kaladp0048s0870, Kaladp0048s0890, Kaladp0048s0896, Kaladp0048s0898, Kaladp0048s0977, Kaladp0049s0033, Kaladp0049s0056, Kaladp0050s0011, Kaladp0050s0016, Kaladp0050s0033, Kaladp0050s0051, Kaladp0050s0059, Kaladp0050s0077, Kaladp0050s0125, Kaladp0050s0205, Kaladp0050s0245, Kaladp0050s0273, Kaladp0050s0348, Kaladp0051s0049, Kaladp0051s0050, Kaladp0051s0051,
Kaladp0051s0052, Kaladp0051s0075, Kaladp0052s0001, Kaladp0052s0010, Kaladp0052s0029, Kaladp0053s0017, Kaladp0053s0019, Kaladp0053s0084, Kaladp0053s0118, Kaladp0053s0142, Kaladp0053s0178, Kaladp0053s0181, Kaladp0053s0185, Kaladp0053s0191, Kaladp0053s0200, Kaladp0053s0224, Kaladp0053s0273, Kaladp0053s0280, Kaladp0053s0282, Kaladp0053s0302, Kaladp0053s0353, Kaladp0053s0372, Kaladp0053s0438, Kaladp0053s0492, Kaladp0053s0509,
Kaladp0053s0514, Kaladp0053s0535, Kaladp0053s0596, Kaladp0053s0603, Kaladp0053s0648, Kaladp0053s0653, Kaladp0053s0680, Kaladp0053s0689, Kaladp0053s0700, Kaladp0054s0037, Kaladp0054s0066, Kaladp0054s0067, Kaladp0055s0033, Kaladp0055s0034, Kaladp0055s0057, Kaladp0055s0075, Kaladp0055s0098, Kaladp0055s0133, Kaladp0055s0173, Kaladp0055s0183, Kaladp0055s0199, Kaladp0055s0207, Kaladp0055s0210, Kaladp0055s0240, Kaladp0055s0247,
Kaladp0055s0307, Kaladp0055s0326, Kaladp0055s0386, Kaladp0055s0390, Kaladp0055s0396, Kaladp0055s0403, Kaladp0055s0424, Kaladp0055s0431, Kaladp0055s0456, Kaladp0055s0458, Kaladp0055s0467, Kaladp0055s0482, Kaladp0056s0021, Kaladp0056s0069, Kaladp0056s0103, Kaladp0056s0104, Kaladp0056s0110, Kaladp0056s0117, Kaladp0057s0028, Kaladp0057s0029, Kaladp0057s0084, Kaladp0057s0090, Kaladp0057s0109, Kaladp0057s0128, Kaladp0057s0138,
Kaladp0058s0018, Kaladp0058s0032, Kaladp0058s0033, Kaladp0058s0078, Kaladp0058s0114, Kaladp0058s0118, Kaladp0058s0180, Kaladp0058s0201, Kaladp0058s0280, Kaladp0058s0281, Kaladp0058s0283, Kaladp0058s0293, Kaladp0058s0297, Kaladp0058s0305, Kaladp0058s0328, Kaladp0058s0355, Kaladp0058s0475, Kaladp0058s0492, Kaladp0058s0493, Kaladp0058s0498, Kaladp0058s0499, Kaladp0058s0518, Kaladp0058s0528, Kaladp0058s0552, Kaladp0058s0647,
Kaladp0059s0062, Kaladp0059s0094, Kaladp0059s0100, Kaladp0059s0126, Kaladp0059s0153, Kaladp0059s0164, Kaladp0059s0173, Kaladp0059s0194, Kaladp0059s0196, Kaladp0059s0201, Kaladp0059s0217, Kaladp0059s0239, Kaladp0059s0242, Kaladp0059s0278, Kaladp0059s0281, Kaladp0059s0291, Kaladp0059s0299, Kaladp0060s0001, Kaladp0060s0042, Kaladp0060s0079, Kaladp0060s0100, Kaladp0060s0101, Kaladp0060s0179, Kaladp0060s0214, Kaladp0060s0246,
Kaladp0060s0260, Kaladp0060s0262, Kaladp0060s0327, Kaladp0060s0340, Kaladp0060s0341, Kaladp0060s0373, Kaladp0060s0464, Kaladp0060s0497, Kaladp0061s0022, Kaladp0061s0050, Kaladp0061s0104, Kaladp0061s0128, Kaladp0062s0014, Kaladp0062s0060, Kaladp0062s0068, Kaladp0062s0086, Kaladp0062s0096, Kaladp0062s0097, Kaladp0062s0111, Kaladp0062s0145, Kaladp0062s0187, Kaladp0062s0199, Kaladp0062s0225, Kaladp0062s0243, Kaladp0063s0046,
Kaladp0064s0021, Kaladp0064s0028, Kaladp0064s0048, Kaladp0064s0086, Kaladp0064s0098, Kaladp0064s0139, Kaladp0064s0147, Kaladp0064s0149, Kaladp0064s0165, Kaladp0066s0053, Kaladp0066s0079, Kaladp0066s0080, Kaladp0067s0001, Kaladp0067s0017, Kaladp0067s0052, Kaladp0067s0055, Kaladp0067s0056, Kaladp0067s0089, Kaladp0067s0127, Kaladp0067s0141, Kaladp0067s0196, Kaladp0067s0206, Kaladp0067s0258, Kaladp0067s0279, Kaladp0068s0032,
Kaladp0068s0053, Kaladp0068s0071, Kaladp0068s0087, Kaladp0068s0102, Kaladp0068s0145, Kaladp0068s0146, Kaladp0068s0185, Kaladp0068s0198, Kaladp0068s0232, Kaladp0068s0267, Kaladp0068s0283, Kaladp0068s0304, Kaladp0068s0323, Kaladp0068s0330, Kaladp0068s0334, Kaladp0068s0343, Kaladp0068s0356, Kaladp0068s0364, Kaladp0068s0365, Kaladp0069s0078, Kaladp0069s0085, Kaladp0069s0090, Kaladp0069s0102, Kaladp0070s0016, Kaladp0070s0026,
Kaladp0070s0037, Kaladp0070s0042, Kaladp0070s0047, Kaladp0070s0051, Kaladp0070s0100, Kaladp0070s0119, Kaladp0071s0014, Kaladp0071s0015, Kaladp0071s0029, Kaladp0071s0049, Kaladp0071s0051, Kaladp0071s0076, Kaladp0071s0161, Kaladp0071s0194, Kaladp0071s0205, Kaladp0071s0207, Kaladp0071s0209, Kaladp0071s0238, Kaladp0071s0253, Kaladp0071s0258, Kaladp0071s0287, Kaladp0071s0301, Kaladp0071s0334, Kaladp0071s0396, Kaladp0071s0416,
Kaladp0071s0418, Kaladp0071s0436, Kaladp0072s0026, Kaladp0072s0034, Kaladp0072s0048, Kaladp0072s0074, Kaladp0073s0007, Kaladp0073s0008, Kaladp0073s0029, Kaladp0073s0105, Kaladp0073s0112, Kaladp0074s0075, Kaladp0075s0003, Kaladp0076s0034, Kaladp0076s0036, Kaladp0076s0061, Kaladp0076s0068, Kaladp0076s0113, Kaladp0076s0167, Kaladp0076s0182, Kaladp0076s0191, Kaladp0076s0205, Kaladp0076s0213, Kaladp0076s0255, Kaladp0076s0256,
Kaladp0076s0293, Kaladp0076s0321, Kaladp0076s0340, Kaladp0076s0357, Kaladp0076s0377, Kaladp0078s0018, Kaladp0079s0044, Kaladp0079s0090, Kaladp0079s0126, Kaladp0079s0150, Kaladp0080s0015, Kaladp0080s0125, Kaladp0080s0147, Kaladp0081s0006, Kaladp0081s0034, Kaladp0081s0040, Kaladp0081s0053, Kaladp0081s0069, Kaladp0081s0100, Kaladp0081s0107, Kaladp0081s0200, Kaladp0081s0267, Kaladp0081s0282, Kaladp0081s0324, Kaladp0081s0332,
Kaladp0081s0368, Kaladp0082s0013, Kaladp0082s0017, Kaladp0082s0037, Kaladp0082s0064, Kaladp0082s0080, Kaladp0082s0093, Kaladp0082s0094, Kaladp0082s0114, Kaladp0082s0160, Kaladp0082s0175, Kaladp0083s0007, Kaladp0083s0036, Kaladp0083s0057, Kaladp0083s0080, Kaladp0084s0016, Kaladp0084s0069, Kaladp0084s0104, Kaladp0085s0035, Kaladp0085s0085, Kaladp0085s0097, Kaladp0085s0130, Kaladp0085s0131, Kaladp0085s0145, Kaladp0085s0151,
Kaladp0086s0001, Kaladp0086s0044, Kaladp0087s0008, Kaladp0087s0014, Kaladp0087s0042, Kaladp0087s0065, Kaladp0087s0078, Kaladp0087s0138, Kaladp0087s0145, Kaladp0087s0155, Kaladp0087s0160, Kaladp0087s0165, Kaladp0087s0172, Kaladp0087s0183, Kaladp0088s0024, Kaladp0088s0059, Kaladp0088s0075, Kaladp0088s0078, Kaladp0089s0011, Kaladp0089s0013, Kaladp0089s0049, Kaladp0089s0050, Kaladp0089s0059, Kaladp0089s0060, Kaladp0089s0100,
Kaladp0089s0124, Kaladp0090s0069, Kaladp0090s0076, Kaladp0090s0077, Kaladp0091s0009, Kaladp0091s0020, Kaladp0091s0061, Kaladp0091s0094, Kaladp0091s0095, Kaladp0091s0096, Kaladp0091s0098, Kaladp0091s0114, Kaladp0091s0155, Kaladp0092s0031, Kaladp0092s0034, Kaladp0092s0056, Kaladp0092s0065, Kaladp0092s0066, Kaladp0092s0074, Kaladp0092s0077, Kaladp0092s0083, Kaladp0092s0095, Kaladp0092s0096, Kaladp0092s0127, Kaladp0093s0005,
Kaladp0093s0037, Kaladp0093s0063, Kaladp0093s0076, Kaladp0094s0103, Kaladp0094s0112, Kaladp0094s0127, Kaladp0095s0023, Kaladp0095s0031, Kaladp0095s0036, Kaladp0095s0040, Kaladp0095s0045, Kaladp0095s0061, Kaladp0095s0065, Kaladp0095s0066, Kaladp0095s0078, Kaladp0095s0102, Kaladp0095s0136, Kaladp0095s0168, Kaladp0095s0178, Kaladp0095s0183, Kaladp0095s0226, Kaladp0095s0248, Kaladp0095s0312, Kaladp0095s0378, Kaladp0095s0400,
Kaladp0095s0404, Kaladp0095s0417, Kaladp0095s0430, Kaladp0095s0442, Kaladp0095s0453, Kaladp0095s0464, Kaladp0095s0467, Kaladp0095s0477, Kaladp0095s0479, Kaladp0095s0497, Kaladp0095s0520, Kaladp0095s0526, Kaladp0095s0535, Kaladp0095s0537, Kaladp0095s0539, Kaladp0095s0559, Kaladp0095s0560, Kaladp0095s0565, Kaladp0095s0631, Kaladp0095s0641, Kaladp0095s0669, Kaladp0095s0670, Kaladp0095s0731, Kaladp0095s0748, Kaladp0095s0774,
Kaladp0095s0779, Kaladp0095s0788, Kaladp0095s0823, Kaladp0095s0827, Kaladp0095s0831, Kaladp0096s0063, Kaladp0096s0112, Kaladp0096s0125, Kaladp0096s0144, Kaladp0096s0155, Kaladp0098s0014, Kaladp0098s0036, Kaladp0098s0044, Kaladp0098s0065, Kaladp0098s0072, Kaladp0098s0075, Kaladp0098s0102, Kaladp0098s0120, Kaladp0098s0137, Kaladp0098s0138, Kaladp0098s0139, Kaladp0098s0149, Kaladp0098s0165, Kaladp0098s0174, Kaladp0098s0187,
Kaladp0098s0212, Kaladp0098s0237, Kaladp0099s0011, Kaladp0099s0016, Kaladp0099s0025, Kaladp0099s0055, Kaladp0099s0086, Kaladp0099s0098, Kaladp0099s0137, Kaladp0100s0035, Kaladp0100s0085, Kaladp0101s0059, Kaladp0101s0109, Kaladp0101s0135, Kaladp0101s0168, Kaladp0101s0170, Kaladp0101s0192, Kaladp0101s0209, Kaladp0101s0210, Kaladp0101s0214, Kaladp0101s0217, Kaladp0101s0242, Kaladp0102s0071, Kaladp0102s0073, Kaladp0102s0079,
Kaladp0102s0110, Kaladp0102s0125, Kaladp0102s0150, Kaladp0110s0003, Kaladp0131s0008, Kaladp0131s0018, Kaladp0158s0001, Kaladp0158s0007, Kaladp0158s0010, Kaladp0167s0002, Kaladp0167s0005, Kaladp0168s0003, Kaladp0168s0016, Kaladp0172s0006, Kaladp0172s0012, Kaladp0185s0002, Kaladp0192s0006, Kaladp0192s0012, Kaladp0192s0040, Kaladp0213s0005, Kaladp0260s0004, Kaladp0262s0030, Kaladp0266s0033, Kaladp0268s0004, Kaladp0278s0018,
Kaladp0278s0025, Kaladp0323s0002, Kaladp0334s0001, Kaladp0334s0003, Kaladp0337s0003, Kaladp0344s0003, Kaladp0351s0006, Kaladp0351s0010, Kaladp0353s0002, Kaladp0375s0009, Kaladp0375s0011, Kaladp0383s0002, Kaladp0392s0001, Kaladp0403s0005, Kaladp0418s0006, Kaladp0418s0010, Kaladp0423s0005, Kaladp0427s0032, Kaladp0442s0006, Kaladp0442s0016, Kaladp0442s0032, Kaladp0442s0036, Kaladp0457s0018, Kaladp0457s0020, Kaladp0457s0022,
Kaladp0472s0010, Kaladp0476s0014, Kaladp0487s0003, Kaladp0488s0023, Kaladp0490s0014, Kaladp0492s0001, Kaladp0493s0003, Kaladp0496s0010, Kaladp0498s0001, Kaladp0515s0054, Kaladp0515s0086, Kaladp0515s0110, Kaladp0515s0123, Kaladp0515s0174, Kaladp0515s0180, Kaladp0515s0192, Kaladp0515s0196, Kaladp0538s0027, Kaladp0550s0065, Kaladp0566s0004, Kaladp0574s0005, Kaladp0574s0008, Kaladp0577s0012, Kaladp0577s0013, Kaladp0593s0001,
Kaladp0606s0002, Kaladp0609s0001, Kaladp0610s0004, Kaladp0620s0002, Kaladp0623s0001, Kaladp0630s0008, Kaladp0630s0025, Kaladp0630s0032, Kaladp0630s0063, Kaladp0631s0001, Kaladp0648s0002, Kaladp0666s0001, Kaladp0666s0012, Kaladp0671s0010, Kaladp0674s0024, Kaladp0674s0192, Kaladp0735s0004, Kaladp0742s0006, Kaladp0747s0001, Kaladp0748s0042, Kaladp0748s0046, Kaladp0760s0001, Kaladp0779s0014, Kaladp0808s0025, Kaladp0808s0063,
Kaladp0809s0008, Kaladp0809s0042, Kaladp0809s0083, Kaladp0809s0084, Kaladp0809s0090, Kaladp0809s0104, Kaladp0816s0003, Kaladp0822s0011, Kaladp0824s0015, Kaladp0836s0007, Kaladp0839s0005, Kaladp0840s0002, Kaladp0840s0031, Kaladp0844s0019, Kaladp0844s0021, Kaladp0864s0001, Kaladp0867s0007, Kaladp0867s0043, Kaladp0867s0048, Kaladp0868s0010, Kaladp0868s0033, Kaladp0871s0001, Kaladp0872s0016, Kaladp0878s0018, Kaladp0882s0001,
Kaladp0889s0001, Kaladp0891s0001, Kaladp0891s0005, Kaladp0921s0016, Kaladp0926s0010, Kaladp0933s0001, Kaladp0955s0014, Kaladp0964s0016, Kaladp0964s0018, Kaladp0964s0019, Kaladp0964s0037, Kaladp0967s0015, Kaladp0967s0021, Kaladp0967s0027, Kaladp0967s0028, Kaladp0979s0004, Kaladp0995s0003, Kaladp1002s0001, Kaladp1002s0003, Kaladp1003s0001, Kaladp1006s0022, Kaladp1006s0031, Kaladp1038s0011, Kaladp1071s0020, Kaladp1098s0003,
Kaladp1119s0002, Kaladp1129s0006, Kaladp1129s0032, Kaladp1129s0043, Kaladp1177s0001, Kaladp1192s0004, Kaladp1192s0007, Kaladp1192s0008, Kaladp1192s0012, Kaladp1204s0001, Kaladp1207s0005, Kaladp1213s0008, Kaladp1221s0008, Kaladp1222s0001, Kaladp1222s0018, Kaladp1222s0030, Kaladp1222s0034, Kaladp1222s0037, Kaladp1222s0047, Kaladp1222s0053, Kaladp1222s0062, Kaladp1222s0066, Kaladp1222s0068, Kaladp1222s0085, Kaladp1246s0020,
Kaladp1284s0004, Kaladp1310s0010, Kaladp1310s0013, Kaladp1310s0016, Kaladp1314s0018, Kaladp1319s0002, Kaladp1319s0030, Kaladp1321s0003, Kaladp1324s0029
